Organism: Citricoccus muralis. Proteins placed by automatic annotation (unreviewed entries).

Sub-pathway: (S)-dihydroorotate from bicarbonate
Step 1 of 3: carbamoyl-phosphate synthase (glutamine-hydrolyzing) (EC 6.3.5.5); glutaminase (EC 3.5.1.2). Genes: carA (C8E99_0993, A0A3D9LA07)
  hydrogencarbonate + L-glutamine + 2 ATP + H2O = carbamoyl phosphate + L-glutamate + 2 ADP + phosphate + 2 H(+) [RHEA:18633]
  L-glutamine + H2O = L-glutamate + NH4(+) [RHEA:15889]
Step 1 of 3: carbamoyl-phosphate synthase (glutamine-hydrolyzing) (EC 6.3.5.5); carbamoyl-phosphate synthase (ammonia) (EC 6.3.4.16). Genes: carB (C8E99_0992, A0A3D9LA04)
  hydrogencarbonate + L-glutamine + 2 ATP + H2O = carbamoyl phosphate + L-glutamate + 2 ADP + phosphate + 2 H(+) [RHEA:18633]
  hydrogencarbonate + NH4(+) + 2 ATP = carbamoyl phosphate + 2 ADP + phosphate + 2 H(+) [RHEA:18029]
Step 2 of 3: aspartate carbamoyltransferase (EC 2.1.3.2). Genes: pyrB (C8E99_0996, A0A3D9LAP7)
  carbamoyl phosphate + L-aspartate = N-carbamoyl-L-aspartate + phosphate + H(+) [RHEA:20013]
Step 3 of 3: dihydroorotase (EC 3.5.2.3). Genes: pyrC (C8E99_0995, A0A3D9LA15)
  (S)-dihydroorotate + H2O = N-carbamoyl-L-aspartate + H(+) [RHEA:24296]

Sub-pathway: orotate from (S)-dihydroorotate (quinone route)
Step 1 of 1: dihydroorotate dehydrogenase (quinone) (EC 1.3.5.2). Genes: pyrD (C8E99_0957, A0A3D9LDA1)
  (S)-dihydroorotate + a quinone = orotate + a quinol [RHEA:30187]

Sub-pathway: UMP from orotate
Step 1 of 2: orotate phosphoribosyltransferase (EC 2.4.2.10). Genes: pyrE (C8E99_2517, A0A3D9LET1)
  orotidine 5'-phosphate + diphosphate = orotate + 5-phospho-alpha-D-ribose 1-diphosphate [RHEA:10380]
Step 2 of 2: orotidine-5'-phosphate decarboxylase (EC 4.1.1.23). Genes: C8E99_0991 (A0A3D9LCK5)
  orotidine 5'-phosphate + H(+) = UMP + CO2 [RHEA:11596]

Pathway: UMP biosynthesis via de novo pathway (pyrimidine metabolism) in Citricoccus muralis.
